Organism: Homo sapiens
Evidence: text mining, prediction, high-throughput screens or automatic expansion of pathway diagrams; not curated as such by hand

Text-mined or predicted regulation:
1. EGF (Pro-epidermal growth factor) acts on [this gene product] [BEL-Large-Corpus; PMID 17081983]
2. Transcription factors without a cited paper, each regulates transcription of [this gene product]: CEBPA, CTCF, EGR1, FOS, TFAP2C [PAZAR, DoRothEA confidence D]; ETV1, RARA, THAP1, ZNF165, ZNF740, ZNF92 [ReMap, DoRothEA confidence D]; GATA2, MITF [ARACNe-GTEx, PAZAR, DoRothEA confidence D]; VDR [HOCOMOCO, JASPAR, PAZAR, DoRothEA confidence C]
3. Phosphorylation at Ser19 by EGF [BEL-Large-Corpus; PMID 17081983]

Target: KANK2
Identifier: Q63ZY3
Protein name: KN motif and ankyrin repeat domain-containing protein 2